# Solute transport > carrier-mediated transport > DMT superfamily > NST-TPT group > nucleotide sugar transporter (UAfT)

Organism: Salvia bowleyana
Source: MapMan bin assignment (PLAZA 5.0)

Genes assigned to this bin (3):
- SalBow1G7879
- SalBow6G1353
- SalBow7G0228

Identifier: 24.2.1.1.10
Parent bin: Solute transport > carrier-mediated transport > DMT superfamily > NST-TPT group
